One subsystem of EMBL GEMs Pararhizobium polonicum F5 1, a genome-scale metabolic model of Pararhizobium polonicum F5 1: 3 reactions and 1 gene.
The model file names no subsystems; reactions are grouped by the subsystem or pathway that their identifiers have in BiGG, VMH, KEGG or MetaCyc, so a group may be only a fragment of its pathway.

1. FMN reductase  NADPH dependent
   FMN + H+ + NADPH → NADP+ + Flavin mononucleotide reduced  (cytosol)

2. NADH dehydrogenase  Menaquinone 7  no proton
   H+ + NADH + Menaquinone 7 → NAD+ + Menaquinol 7  (cytosol)
   Genes: WP_068955865.1

3. Nitrate reductase
   2 H+ [cytosol] + Nitrate [cytosol] + Menaquinol 7 [cytosol] → H2O [cytosol] + Nitrite [cytosol] + 2 H+ [extracellular space] + Menaquinone 7 [cytosol]

Subsystem: Membrane bioenergetics